Phytohormone action > gibberellin > modification and degradation > gibberellin 2-oxidase (Ga2-Ox)
Lotus japonicus, MapMan bin assignment (PLAZA 5.0)

Identifier: 11.6.3.4
Parent bin: Phytohormone action > gibberellin > modification and degradation

Genes assigned to this bin (7):
Lj3g0012310 Lj3g0016320 Lj4g0004269 Lj4g0006719 Lj5g0005772 Lj6g0004474 Lj6g0023910
